Creatine biosynthesis in Owenia fusiformis

Class: Amine and polyamine biosynthesis. Proteins placed by automatic annotation (unreviewed entries).

Sub-pathway: creatine from L-arginine and glycine
Step 1 of 2: glycine amidinotransferase (EC 2.1.4.1). Genes: OFUS_LOCUS14779 (A0A8J1TRA3), OFUS_LOCUS14778 (A0A8J1TSC6), OFUS_LOCUS6511 (A0A8J1TTS3), OFUS_LOCUS6948 (A0A8J1USI9), OFUS_LOCUS14777 (A0A8J1XR79)
  L-arginine + glycine = guanidinoacetate + L-ornithine [RHEA:13201]
